Fatty acid synthesis in Alistipes sp HGB5
Subsystem of AGORA2 Alistipes sp HGB5, a genome-scale metabolic model of Alistipes sp HGB5, version 2.01. It holds 92 reactions and 12 genes.

1. enoyl-[acyl-carrier-protein] reductase (NADH) (n-C10:0) (EAR100x), EC 1.3.1.9
   proton + Nicotinamide adenine dinucleotide - reduced + trans-Dec-2-enoyl-[acyl-carrier protein] => Decanoyl-ACP (n-C10:0ACP) + Nicotinamide adenine dinucleotide  (cytosol)
   Genes: HMPREF9720_RS01620

2. 3-oxoacyl-[acyl-carrier-protein] synthase (n-C12:0) (3OAS120), EC 2.3.1.41
   Decanoyl-ACP (n-C10:0ACP) + proton + Malonyl-[acyl-carrier protein] => 3-Oxododecanoyl-[acyl-carrier protein] + acyl carrier protein + Carbon dioxide  (cytosol)
   Genes: ((HMPREF9720_RS14750 or HMPREF9720_RS12610 or HMPREF9720_RS00615) and HMPREF9720_RS08095) or HMPREF9720_RS00575

3. 3-oxoacyl-[acyl-carrier-protein] reductase (n-C12:0) (3OAR120), EC 1.1.1.100
   3-Oxododecanoyl-[acyl-carrier protein] + proton + Nicotinamide adenine dinucleotide phosphate - reduced <=> (R)-3-Hydroxydodecanoyl-[acyl-carrier protein] + Nicotinamide adenine dinucleotide phosphate  (cytosol)
   Genes: HMPREF9720_RS02695 or HMPREF9720_RS00620 or HMPREF9720_RS00570

4. Fatty-acyl-ACP synthase (n-C14:0ACP), reversed (FAS140ACPrev)
   acyl carrier protein + Carbon dioxide + Water + Myristoyl-ACP (n-C14:0ACP) + 2 Nicotinamide adenine dinucleotide phosphate => Dodecanoyl-ACP (n-C12:0ACP) + 3 proton + Malonyl-[acyl-carrier protein] + 2 Nicotinamide adenine dinucleotide phosphate - reduced  (cytosol)

5. 3-oxoacyl-[acyl-carrier-protein] synthase (n-C14:0) (3OAS140), EC 2.3.1.41
   Dodecanoyl-ACP (n-C12:0ACP) + proton + Malonyl-[acyl-carrier protein] => 3-Oxotetradecanoyl-[acyl-carrier protein] + acyl carrier protein + Carbon dioxide  (cytosol)
   Genes: (HMPREF9720_RS08095 and (HMPREF9720_RS00615 or HMPREF9720_RS14750 or HMPREF9720_RS12610)) or HMPREF9720_RS00575

6. 3-oxoacyl-[acyl-carrier-protein] reductase (n-C14:0) (3OAR140), EC 1.1.1.100
   3-Oxotetradecanoyl-[acyl-carrier protein] + proton + Nicotinamide adenine dinucleotide phosphate - reduced <=> (R)-3-Hydroxytetradecanoyl-[acyl-carrier protein] + Nicotinamide adenine dinucleotide phosphate  (cytosol)
   Genes: HMPREF9720_RS00620 or HMPREF9720_RS00570 or HMPREF9720_RS02695

7. 3-oxoacyl-[acyl-carrier-protein] synthase (n-C10:0) (3OAS100), EC 2.3.1.41
   proton + Malonyl-[acyl-carrier protein] + Octanoyl-ACP (n-C8:0ACP) => 3-Oxodecanoyl-[acyl-carrier protein] + acyl carrier protein + Carbon dioxide  (cytosol)
   Genes: (HMPREF9720_RS08095 and (HMPREF9720_RS12610 or HMPREF9720_RS14750 or HMPREF9720_RS00615)) or HMPREF9720_RS00575

8. 3-oxoacyl-[acyl-carrier-protein] reductase (n-C10:0) (3OAR100), EC 1.1.1.100
   3-Oxodecanoyl-[acyl-carrier protein] + proton + Nicotinamide adenine dinucleotide phosphate - reduced <=> (R)-3-Hydroxydecanoyl-[acyl-carrier protein] + Nicotinamide adenine dinucleotide phosphate  (cytosol)
   Genes: HMPREF9720_RS00570 or HMPREF9720_RS00620 or HMPREF9720_RS02695

9. 10-methyl-undecanoyl-ACPmalonyl-[acyl-carrier-protein] C-acyltransferase (decarboxylating) (3OAS10M11), EC 2.3.1.41
   10-methyl-undecanoyl-ACP + proton + Malonyl-[acyl-carrier protein] => 12-methyl-3-oxo-tridecanoyl-ACP + acyl carrier protein + Carbon dioxide  (cytosol)
   Genes: HMPREF9720_RS08095 and (HMPREF9720_RS14750 or HMPREF9720_RS12610 or HMPREF9720_RS00615)

10. 12-methyl-3-oxo-tridecanoyl-ACPNADP+ oxidoreductase (3OAR12M13), EC 1.1.1.100
   12-methyl-3-oxo-tridecanoyl-ACP + proton + Nicotinamide adenine dinucleotide phosphate - reduced <=> 12-methyl-3-hydroxy-tridecanoyl-ACP + Nicotinamide adenine dinucleotide phosphate  (cytosol)
   Genes: HMPREF9720_RS02695 or HMPREF9720_RS00570 or HMPREF9720_RS00620

11. 10-methyl-dodecanoyl-ACPmalonyl-[acyl-carrier-protein] C-acyltransferase (decarboxylating) (3OAS10M12), EC 2.3.1.41
   10-methyl-dodecanoyl-ACP + proton + Malonyl-[acyl-carrier protein] => 12-methyl-3-oxo-tetra-decanoyl-ACP + acyl carrier protein + Carbon dioxide  (cytosol)
   Genes: HMPREF9720_RS08095 and (HMPREF9720_RS00615 or HMPREF9720_RS14750 or HMPREF9720_RS12610)

12. 12-methyl-3-oxo-tetra-decanoyl-ACPNADP+ oxidoreductase (3OAR12M14), EC 1.1.1.100
   12-methyl-3-oxo-tetra-decanoyl-ACP + proton + Nicotinamide adenine dinucleotide phosphate - reduced <=> 12-methyl-3-hydroxy-tetra-decanoyl-ACP + Nicotinamide adenine dinucleotide phosphate  (cytosol)
   Genes: HMPREF9720_RS02695 or HMPREF9720_RS00570 or HMPREF9720_RS00620

13. 11-methyl-dodecanoyl-ACPmalonyl-[acyl-carrier-protein] C-acyltransferase (decarboxylating) (3OAS11M12), EC 2.3.1.41
   11-methyl-dodecanoyl-ACP + proton + Malonyl-[acyl-carrier protein] => 13-methyl-3-oxo-tetra-decanoyl-ACP + acyl carrier protein + Carbon dioxide  (cytosol)
   Genes: HMPREF9720_RS08095 and (HMPREF9720_RS12610 or HMPREF9720_RS14750 or HMPREF9720_RS00615)

14. 13-methyl-3-oxo-tetra-decanoyl-ACPNADP+ oxidoreductase (3OAR13M14), EC 1.1.1.100
   13-methyl-3-oxo-tetra-decanoyl-ACP + proton + Nicotinamide adenine dinucleotide phosphate - reduced <=> 13-methyl-3-hydroxy-tetra-decanoyl-ACP + Nicotinamide adenine dinucleotide phosphate  (cytosol)
   Genes: HMPREF9720_RS02695 or HMPREF9720_RS00620 or HMPREF9720_RS00570

15. 12-methyl-tridecanoyl-ACPmalonyl-[acyl-carrier-protein] C-acyltransferase (decarboxylating) (3OAS12M13), EC 2.3.1.41
   12-methyl-tridecanoyl-ACP + proton + Malonyl-[acyl-carrier protein] => 14-methyl-3-oxo-pentadecanoyl-ACP + acyl carrier protein + Carbon dioxide  (cytosol)
   Genes: HMPREF9720_RS08095 and (HMPREF9720_RS12610 or HMPREF9720_RS14750 or HMPREF9720_RS00615)

16. 14-methyl-3-oxo-pentadecanoyl-ACPNADP+ oxidoreductase (3OAR14M15), EC 1.1.1.100
   14-methyl-3-oxo-pentadecanoyl-ACP + proton + Nicotinamide adenine dinucleotide phosphate - reduced <=> 14-methyl-3-hydroxy-pentadecanoyl-ACP + Nicotinamide adenine dinucleotide phosphate  (cytosol)
   Genes: HMPREF9720_RS02695 or HMPREF9720_RS00620 or HMPREF9720_RS00570

17. 12-methyl-tetra-decanoyl-ACPmalonyl-[acyl-carrier-protein] C-acyltransferase (decarboxylating) (3OAS12M14), EC 2.3.1.41
   12-methyl-tetra-decanoyl-ACP + proton + Malonyl-[acyl-carrier protein] => 14-methyl-3-oxo-hexa-decanoyl-ACP + acyl carrier protein + Carbon dioxide  (cytosol)
   Genes: HMPREF9720_RS08095 and (HMPREF9720_RS00615 or HMPREF9720_RS12610 or HMPREF9720_RS14750)

18. 14-methyl-3-oxo-hexa-decanoyl-ACPNADP+ oxidoreductase (3OAR14M16), EC 1.1.1.100
   14-methyl-3-oxo-hexa-decanoyl-ACP + proton + Nicotinamide adenine dinucleotide phosphate - reduced <=> 14-methyl-3-hydroxy-hexa-decanoyl-ACP + Nicotinamide adenine dinucleotide phosphate  (cytosol)
   Genes: HMPREF9720_RS02695 or HMPREF9720_RS00620 or HMPREF9720_RS00570

19. 13-methyl-tetra-decanoyl-ACPmalonyl-[acyl-carrier-protein] C-acyltransferase (decarboxylating) (3OAS13M14), EC 2.3.1.41
   13-methyl-tetra-decanoyl-ACP + proton + Malonyl-[acyl-carrier protein] => 15-methyl-3-oxo-hexa-decanoyl-ACP + acyl carrier protein + Carbon dioxide  (cytosol)
   Genes: (HMPREF9720_RS14750 or HMPREF9720_RS12610 or HMPREF9720_RS00615) and HMPREF9720_RS08095

20. 15-methyl-3-oxo-hexa-decanoyl-ACPNADP+ oxidoreductase (3OAR15M16), EC 1.1.1.100
   15-methyl-3-oxo-hexa-decanoyl-ACP + proton + Nicotinamide adenine dinucleotide phosphate - reduced <=> 15-methyl-3-hydroxy-hexa-decanoyl-ACP + Nicotinamide adenine dinucleotide phosphate  (cytosol)
   Genes: HMPREF9720_RS02695 or HMPREF9720_RS00620 or HMPREF9720_RS00570

21. 3-oxoacyl-[acyl-carrier-protein] synthase (n-C16:0) (3OAS160), EC 2.3.1.41
   proton + Malonyl-[acyl-carrier protein] + Myristoyl-ACP (n-C14:0ACP) => 3-Oxohexadecanoyl-[acyl-carrier protein] + acyl carrier protein + Carbon dioxide  (cytosol)
   Genes: (HMPREF9720_RS08095 and (HMPREF9720_RS12610 or HMPREF9720_RS14750 or HMPREF9720_RS00615)) or HMPREF9720_RS00575

22. 3-oxoacyl-[acyl-carrier-protein] reductase (n-C16:0) (3OAR160), EC 1.1.1.100
   3-Oxohexadecanoyl-[acyl-carrier protein] + proton + Nicotinamide adenine dinucleotide phosphate - reduced <=> R-3-hydroxypalmitoyl-[acyl-carrier protein] + Nicotinamide adenine dinucleotide phosphate  (cytosol)
   Genes: HMPREF9720_RS02695 or HMPREF9720_RS00570 or HMPREF9720_RS00620

23. 3-oxoacyl-[acyl-carrier-protein] synthase (n-C18:0) (3OAS180), EC 2.3.1.41
   proton + Malonyl-[acyl-carrier protein] + Palmitoyl-ACP (n-C16:0ACP) => 3-Oxooctadecanoyl-[acyl-carrier protein] + acyl carrier protein + Carbon dioxide  (cytosol)
   Genes: (HMPREF9720_RS12610 or HMPREF9720_RS14750 or HMPREF9720_RS00615) and HMPREF9720_RS08095

24. 3-oxoacyl-[acyl-carrier-protein] reductase (n-C18:0) (3OAR180), EC 1.1.1.100
   3-Oxooctadecanoyl-[acyl-carrier protein] + proton + Nicotinamide adenine dinucleotide phosphate - reduced <=> (R)-3-Hydroxyoctadecanoyl-[acyl-carrier protein] + Nicotinamide adenine dinucleotide phosphate  (cytosol)
   Genes: HMPREF9720_RS02695 or HMPREF9720_RS00620 or HMPREF9720_RS00570

25. 2-methylpropionyl-ACPmalonyl-[acyl-carrier-protein] C-acyltransferase (decarboxylating) (3OAS2M3), EC 2.3.1.41
   2-methylpropionyl-ACP,isobutyryl-ACP + proton + Malonyl-[acyl-carrier protein] => 4-methyl-3-oxo-pentanoyl-ACP + acyl carrier protein + Carbon dioxide  (cytosol)
   Genes: (HMPREF9720_RS00615 or HMPREF9720_RS12610 or HMPREF9720_RS14750) and HMPREF9720_RS08095

26. 4-methyl-3-oxo-pentanoyl-ACPNADP+ oxidoreductase (3OAR4M5), EC 1.1.1.100
   4-methyl-3-oxo-pentanoyl-ACP + proton + Nicotinamide adenine dinucleotide phosphate - reduced <=> 4-methyl-3-hydroxy-pentanoyl-ACP + Nicotinamide adenine dinucleotide phosphate  (cytosol)
   Genes: HMPREF9720_RS02695 or HMPREF9720_RS00570 or HMPREF9720_RS00620

27. 3-methylbutanoyl-ACPmalonyl-[acyl-carrier-protein] C-acyltransferase (decarboxylating) (3OAS3M4), EC 2.3.1.41
   3-methylbutanoyl-ACP,isovaleryl-ACP + proton + Malonyl-[acyl-carrier protein] => 5-methyl-3-oxo-hexanoyl-ACP + acyl carrier protein + Carbon dioxide  (cytosol)
   Genes: (HMPREF9720_RS00615 or HMPREF9720_RS14750 or HMPREF9720_RS12610) and HMPREF9720_RS08095

28. 5-methyl-3-oxo-hexanoyl-ACPNADP+ oxidoreductase (3OAR5M6), EC 1.1.1.100
   5-methyl-3-oxo-hexanoyl-ACP + proton + Nicotinamide adenine dinucleotide phosphate - reduced <=> 5-methyl-3-hydroxy-hexanoyl-ACP + Nicotinamide adenine dinucleotide phosphate  (cytosol)
   Genes: HMPREF9720_RS02695 or HMPREF9720_RS00620 or HMPREF9720_RS00570

29. 4-methyl-3-oxo-hexanoyl-ACPmalonyl-[acyl-carrier-protein] C-acyltransferase (decarboxylating) (3OAS4M3O6), EC 2.3.1.41
   2-methylbutanoyl-ACP,2-methylbutyryl-ACP + proton + Malonyl-[acyl-carrier protein] => 4-methyl-3-oxo-hexanoyl-ACP + acyl carrier protein + Carbon dioxide  (cytosol)
   Genes: (HMPREF9720_RS00615 or HMPREF9720_RS12610 or HMPREF9720_RS14750) and HMPREF9720_RS08095

30. 4-methyl-3-oxo-hexanoyl-ACPNADP+ oxidoreductase (3OAR4M6), EC 1.1.1.100
   4-methyl-3-oxo-hexanoyl-ACP + proton + Nicotinamide adenine dinucleotide phosphate - reduced <=> 4-methyl-3-hydroxy-hexanoyl-ACP + Nicotinamide adenine dinucleotide phosphate  (cytosol)
   Genes: HMPREF9720_RS02695 or HMPREF9720_RS00570 or HMPREF9720_RS00620

31. 4-methyl-pentanoyl-ACPmalonyl-[acyl-carrier-protein] C-acyltransferase (decarboxylating) (3OAS4M5), EC 2.3.1.41
   4-methyl-pentanoyl-ACP + proton + Malonyl-[acyl-carrier protein] => 6-methyl-3-oxo-heptanoyl-ACP + acyl carrier protein + Carbon dioxide  (cytosol)
   Genes: (HMPREF9720_RS14750 or HMPREF9720_RS12610 or HMPREF9720_RS00615) and HMPREF9720_RS08095

32. 6-methyl-3-oxo-heptanoyl-ACPNADP+ oxidoreductase (3OAR6M7), EC 1.1.1.100
   6-methyl-3-oxo-heptanoyl-ACP + proton + Nicotinamide adenine dinucleotide phosphate - reduced <=> 6-methyl-3-hydroxy-heptanoyl-ACP + Nicotinamide adenine dinucleotide phosphate  (cytosol)
   Genes: HMPREF9720_RS00570 or HMPREF9720_RS00620 or HMPREF9720_RS02695

33. 4-methyl-hexanoyl-ACPmalonyl-[acyl-carrier-protein] C-acyltransferase (decarboxylating) (3OAS4M6), EC 2.3.1.41
   4-methyl-hexanoyl-ACP + proton + Malonyl-[acyl-carrier protein] => 6-methyl-3-oxo-octanoyl-ACP + acyl carrier protein + Carbon dioxide  (cytosol)
   Genes: HMPREF9720_RS08095 and (HMPREF9720_RS14750 or HMPREF9720_RS12610 or HMPREF9720_RS00615)

34. 6-methyl-3-oxo-octanoyl-ACPNADP+ oxidoreductase (3OAR6M8), EC 1.1.1.100
   6-methyl-3-oxo-octanoyl-ACP + proton + Nicotinamide adenine dinucleotide phosphate - reduced <=> 6-methyl-3-hydroxy-octanoyl-ACP + Nicotinamide adenine dinucleotide phosphate  (cytosol)
   Genes: HMPREF9720_RS00620 or HMPREF9720_RS00570 or HMPREF9720_RS02695

35. 5-methyl-hexanoyl-ACPmalonyl-[acyl-carrier-protein] C-acyltransferase (decarboxylating) (3OAS5M6), EC 2.3.1.41
   5-methyl-hexanoyl-ACP + proton + Malonyl-[acyl-carrier protein] => 7-methyl-3-oxo-octanoyl-ACP + acyl carrier protein + Carbon dioxide  (cytosol)
   Genes: HMPREF9720_RS08095 and (HMPREF9720_RS14750 or HMPREF9720_RS12610 or HMPREF9720_RS00615)

36. 7-methyl-3-oxo-octanoyl-ACPNADP+ oxidoreductase (3OAR7M8), EC 1.1.1.100
   7-methyl-3-oxo-octanoyl-ACP + proton + Nicotinamide adenine dinucleotide phosphate - reduced <=> 7-methyl-3-hydroxy-octanoyl-ACP + Nicotinamide adenine dinucleotide phosphate  (cytosol)
   Genes: HMPREF9720_RS02695 or HMPREF9720_RS00570 or HMPREF9720_RS00620

37. 3-oxoacyl-[acyl-carrier-protein] synthase (n-C6:0) (3OAS60), EC 2.3.1.41
   Butyryl-ACP (n-C4:0ACP) + proton + Malonyl-[acyl-carrier protein] => 3-Oxohexanoyl-[acyl-carrier protein] + acyl carrier protein + Carbon dioxide  (cytosol)
   Genes: ((HMPREF9720_RS12610 or HMPREF9720_RS14750 or HMPREF9720_RS00615) and HMPREF9720_RS08095) or HMPREF9720_RS00575

38. 3-oxoacyl-[acyl-carrier-protein] reductase (n-C6:0) (3OAR60), EC 1.1.1.100
   3-Oxohexanoyl-[acyl-carrier protein] + proton + Nicotinamide adenine dinucleotide phosphate - reduced <=> (R)-3-Hydroxyhexanoyl-[acyl-carrier protein] + Nicotinamide adenine dinucleotide phosphate  (cytosol)
   Genes: HMPREF9720_RS00620 or HMPREF9720_RS00570 or HMPREF9720_RS02695

39. 6-methyl-heptanoyl-ACPmalonyl-[acyl-carrier-protein] C-acyltransferase (decarboxylating) (3OAS6M7), EC 2.3.1.41
   6-methyl-heptanoyl-ACP + proton + Malonyl-[acyl-carrier protein] => 8-methyl-3-oxo-nonanoyl-ACP + acyl carrier protein + Carbon dioxide  (cytosol)
   Genes: HMPREF9720_RS08095 and (HMPREF9720_RS00615 or HMPREF9720_RS12610 or HMPREF9720_RS14750)

40. 8-methyl-3-oxo-nonanoyl-ACPNADP+ oxidoreductase (3OAR8M9), EC 1.1.1.100
   8-methyl-3-oxo-nonanoyl-ACP + proton + Nicotinamide adenine dinucleotide phosphate - reduced <=> 8-methyl-3-hydroxy-nonanoyl-ACP + Nicotinamide adenine dinucleotide phosphate  (cytosol)
   Genes: HMPREF9720_RS02695 or HMPREF9720_RS00570 or HMPREF9720_RS00620

41. 6-methyl-octanoyl-ACPmalonyl-[acyl-carrier-protein] C-acyltransferase (decarboxylating) (3OAS6M8), EC 2.3.1.41
   6-methyl-octanoyl-ACP + proton + Malonyl-[acyl-carrier protein] => 8-methyl-3-oxo-decanoyl-ACP + acyl carrier protein + Carbon dioxide  (cytosol)
   Genes: (HMPREF9720_RS14750 or HMPREF9720_RS12610 or HMPREF9720_RS00615) and HMPREF9720_RS08095

42. 8-methyl-3-oxo-decanoyl-ACPNADP+ oxidoreductase (3OAR8M10), EC 1.1.1.100
   8-methyl-3-oxo-decanoyl-ACP + proton + Nicotinamide adenine dinucleotide phosphate - reduced <=> 8-methyl-3-hydroxy-decanoyl-ACP + Nicotinamide adenine dinucleotide phosphate  (cytosol)
   Genes: HMPREF9720_RS02695 or HMPREF9720_RS00620 or HMPREF9720_RS00570

43. 7-methyl-octanoyl-ACPmalonyl-[acyl-carrier-protein] C-acyltransferase (decarboxylating) (3OAS7M8), EC 2.3.1.41
   7-methyl-octanoyl-ACP + proton + Malonyl-[acyl-carrier protein] => 9-methyl-3-oxo-decanoyl-ACP + acyl carrier protein + Carbon dioxide  (cytosol)
   Genes: (HMPREF9720_RS12610 or HMPREF9720_RS14750 or HMPREF9720_RS00615) and HMPREF9720_RS08095

44. 9-methyl-3-oxo-decanoyl-ACPNADP+ oxidoreductase (3OAR9M10), EC 1.1.1.100
   9-methyl-3-oxo-decanoyl-ACP + proton + Nicotinamide adenine dinucleotide phosphate - reduced <=> 9-methyl-3-hydroxy-decanoyl-ACP + Nicotinamide adenine dinucleotide phosphate  (cytosol)
   Genes: HMPREF9720_RS02695 or HMPREF9720_RS00570 or HMPREF9720_RS00620

45. 3-oxoacyl-[acyl-carrier-protein] synthase (n-C8:0) (3OAS80), EC 2.3.1.41
   proton + Hexanoyl-ACP (n-C6:0ACP) + Malonyl-[acyl-carrier protein] => 3-Oxooctanoyl-[acyl-carrier protein] + acyl carrier protein + Carbon dioxide  (cytosol)
   Genes: (HMPREF9720_RS08095 and (HMPREF9720_RS00615 or HMPREF9720_RS12610 or HMPREF9720_RS14750)) or HMPREF9720_RS00575

46. 3-oxoacyl-[acyl-carrier-protein] reductase (n-C8:0) (3OAR80), EC 1.1.1.100
   3-Oxooctanoyl-[acyl-carrier protein] + proton + Nicotinamide adenine dinucleotide phosphate - reduced <=> (R)-3-Hydroxyoctanoyl-[acyl-carrier protein] + Nicotinamide adenine dinucleotide phosphate  (cytosol)
   Genes: HMPREF9720_RS02695 or HMPREF9720_RS00570 or HMPREF9720_RS00620

47. 8-methyl-decanoyl-ACPmalonyl-[acyl-carrier-protein] C-acyltransferase (decarboxylating) (3OAS8M10), EC 2.3.1.41
   8-methyl-decanoyl-ACP + proton + Malonyl-[acyl-carrier protein] => 10-methyl-3-oxo-dodecanoyl-ACP + acyl carrier protein + Carbon dioxide  (cytosol)
   Genes: (HMPREF9720_RS00615 or HMPREF9720_RS12610 or HMPREF9720_RS14750) and HMPREF9720_RS08095

48. 10-methyl-3-oxo-dodecanoyl-ACPNADP+ oxidoreductase (3OAR10M12), EC 1.1.1.100
   10-methyl-3-oxo-dodecanoyl-ACP + proton + Nicotinamide adenine dinucleotide phosphate - reduced <=> 10-methyl-3-hydroxy-dodecanoyl-ACP + Nicotinamide adenine dinucleotide phosphate  (cytosol)
   Genes: HMPREF9720_RS00620 or HMPREF9720_RS00570 or HMPREF9720_RS02695

49. 8-methyl-nonanoyl-ACPmalonyl-[acyl-carrier-protein] C-acyltransferase (decarboxylating) (3OAS8M9), EC 2.3.1.41
   8-methyl-nonanoyl-ACP + proton + Malonyl-[acyl-carrier protein] => 10-methyl-3-oxo-undecanoyl-ACP + acyl carrier protein + Carbon dioxide  (cytosol)
   Genes: (HMPREF9720_RS00615 or HMPREF9720_RS14750 or HMPREF9720_RS12610) and HMPREF9720_RS08095

50. 10-methyl-3-oxo-undecanoyl-ACPNADP+ oxidoreductase (3OAR10M11), EC 1.1.1.100
   10-methyl-3-oxo-undecanoyl-ACP + proton + Nicotinamide adenine dinucleotide phosphate - reduced <=> 10-methyl-3-hydroxy-undecanoyl-ACP + Nicotinamide adenine dinucleotide phosphate  (cytosol)
   Genes: HMPREF9720_RS00570 or HMPREF9720_RS00620 or HMPREF9720_RS02695

51. 9-methyl-decanoyl-ACPmalonyl-[acyl-carrier-protein] C-acyltransferase (decarboxylating) (3OAS9M10), EC 2.3.1.41
   9-methyl-decanoyl-ACP + proton + Malonyl-[acyl-carrier protein] => 11-methyl-3-oxo-dodecanoyl-ACP + acyl carrier protein + Carbon dioxide  (cytosol)
   Genes: HMPREF9720_RS08095 and (HMPREF9720_RS12610 or HMPREF9720_RS14750 or HMPREF9720_RS00615)

52. 11-methyl-3-oxo-dodecanoyl-ACPNADP+ oxidoreductase (3OAR11M12), EC 1.1.1.100
   11-methyl-3-oxo-dodecanoyl-ACP + proton + Nicotinamide adenine dinucleotide phosphate - reduced <=> 11-methyl-3-hydroxy-dodecanoyl-ACP + Nicotinamide adenine dinucleotide phosphate  (cytosol)
   Genes: HMPREF9720_RS00570 or HMPREF9720_RS00620 or HMPREF9720_RS02695

53. beta-ketoacyl-ACP synthase (KAS14), EC 2.3.1.41
   Acetyl-ACP + proton + Malonyl-[acyl-carrier protein] => acyl carrier protein + Acetoacetyl-ACP + Carbon dioxide  (cytosol)
   Genes: ((HMPREF9720_RS14750 or HMPREF9720_RS12610 or HMPREF9720_RS00615) and HMPREF9720_RS08095) or HMPREF9720_RS00575

54. 3-oxoacyl-[acyl-carrier-protein] reductase (n-C4:0) (3OAR40), EC 1.1.1.100
   Acetoacetyl-ACP + proton + Nicotinamide adenine dinucleotide phosphate - reduced <=> (3R)-3-Hydroxyacyl-[acyl-carrier protein] + Nicotinamide adenine dinucleotide phosphate  (cytosol)
   Genes: HMPREF9720_RS02695 or HMPREF9720_RS00570 or HMPREF9720_RS00620

55. 10-methyl-trans-undec-2-enoyl-ACPNAD+ oxidoreductase (A-specific) (EAR10M11x), EC 1.3.1.9
   10-methyl-trans-undec-2-enoyl-ACP + proton + Nicotinamide adenine dinucleotide - reduced => 10-methyl-undecanoyl-ACP + Nicotinamide adenine dinucleotide  (cytosol)
   Genes: HMPREF9720_RS01620

56. 10-methyl-trans-dodec-2-enoyl-ACPNAD+ oxidoreductase (A-specific) (EAR10M12x), EC 1.3.1.9
   10-methyl-trans-dodec-2-enoyl-ACP + proton + Nicotinamide adenine dinucleotide - reduced => 10-methyl-dodecanoyl-ACP + Nicotinamide adenine dinucleotide  (cytosol)
   Genes: HMPREF9720_RS01620

57. 11-methyl-trans-dodec-2-enoyl-ACPNAD+ oxidoreductase (A-specific) (EAR11M12x), EC 1.3.1.9
   11-methyl-trans-dodec-2-enoyl-ACP + proton + Nicotinamide adenine dinucleotide - reduced => 11-methyl-dodecanoyl-ACP + Nicotinamide adenine dinucleotide  (cytosol)
   Genes: HMPREF9720_RS01620

58. enoyl-[acyl-carrier-protein] reductase (NADH) (n-C12:0) (EAR120x), EC 1.3.1.9
   proton + Nicotinamide adenine dinucleotide - reduced + trans-Dodec-2-enoyl-[acyl-carrier protein] => Dodecanoyl-ACP (n-C12:0ACP) + Nicotinamide adenine dinucleotide  (cytosol)
   Genes: HMPREF9720_RS01620

59. 12-methyl-trans-tridec-2-enoyl-ACPNAD+ oxidoreductase (A-specific) (EAR12M13x), EC 1.3.1.9
   12-methyl-trans-tridec-2-enoyl-ACP + proton + Nicotinamide adenine dinucleotide - reduced => 12-methyl-tridecanoyl-ACP + Nicotinamide adenine dinucleotide  (cytosol)
   Genes: HMPREF9720_RS01620

60. 12-methyl-trans-tetra-dec-2-enoyl-ACPNAD+ oxidoreductase (A-specific) (EAR12M14x), EC 1.3.1.9
   12-methyl-trans-tetra-dec-2-enoyl-ACP + proton + Nicotinamide adenine dinucleotide - reduced => 12-methyl-tetra-decanoyl-ACP + Nicotinamide adenine dinucleotide  (cytosol)
   Genes: HMPREF9720_RS01620

61. 13-methyl-trans-tetra-dec-2-enoyl-ACPNAD+ oxidoreductase (A-specific) (EAR13M14x), EC 1.3.1.9
   13-methyl-trans-tetra-dec-2-enoyl-ACP + proton + Nicotinamide adenine dinucleotide - reduced => 13-methyl-tetra-decanoyl-ACP + Nicotinamide adenine dinucleotide  (cytosol)
   Genes: HMPREF9720_RS01620

62. enoyl-[acyl-carrier-protein] reductase (NADH) (n-C14:0) (EAR140x), EC 1.3.1.9
   proton + Nicotinamide adenine dinucleotide - reduced + trans-Tetradec-2-enoyl-[acyl-carrier protein] => Myristoyl-ACP (n-C14:0ACP) + Nicotinamide adenine dinucleotide  (cytosol)
   Genes: HMPREF9720_RS01620

63. 14-methyl-trans-pentadec-2-enoyl-ACPNAD+ oxidoreductase (A-specific) (EAR14M15x), EC 1.3.1.9
   14-methyl-trans-pentadec-2-enoyl-ACP + proton + Nicotinamide adenine dinucleotide - reduced => 14-methyl-pentadecanoyl-ACP + Nicotinamide adenine dinucleotide  (cytosol)
   Genes: HMPREF9720_RS01620

64. 14-methyl-trans-hexa-dec-2-enoyl-ACPNAD+ oxidoreductase (A-specific) (EAR14M16x), EC 1.3.1.9
   14-methyl-trans-hexa-dec-2-enoyl-ACP + proton + Nicotinamide adenine dinucleotide - reduced => 14-methyl-hexa-decanoyl-ACP + Nicotinamide adenine dinucleotide  (cytosol)
   Genes: HMPREF9720_RS01620

65. 15-methyl-trans-hexa-dec-2-enoyl-ACPNAD+ oxidoreductase (A-specific) (EAR15M16x), EC 1.3.1.9
   15-methyl-trans-hexa-dec-2-enoyl-ACP + proton + Nicotinamide adenine dinucleotide - reduced => 15-methyl-hexa-decanoyl-ACP + Nicotinamide adenine dinucleotide  (cytosol)
   Genes: HMPREF9720_RS01620

66. enoyl-[acyl-carrier-protein] reductase (NADH) (n-C16:0) (EAR160x), EC 1.3.1.9
   proton + Nicotinamide adenine dinucleotide - reduced + trans-Hexadec-2-enoyl-[acyl-carrier protein] => Nicotinamide adenine dinucleotide + Palmitoyl-ACP (n-C16:0ACP)  (cytosol)
   Genes: HMPREF9720_RS01620

67. enoyl-[acyl-carrier-protein] reductase (NADH) (n-C18:0) (EAR180x), EC 1.3.1.9
   proton + Nicotinamide adenine dinucleotide - reduced + trans-octadec-2-enoyl-[acyl-carrier protein] => Nicotinamide adenine dinucleotide + Octadecanoyl-ACP (n-C18:0ACP)  (cytosol)
   Genes: HMPREF9720_RS01620

68. enoyl-[acyl-carrier-protein] reductase (NADH) (n-C4:0) (EAR40x), EC 1.3.1.9
   But-2-enoyl-[acyl-carrier protein] + proton + Nicotinamide adenine dinucleotide - reduced => Butyryl-ACP (n-C4:0ACP) + Nicotinamide adenine dinucleotide  (cytosol)
   Genes: HMPREF9720_RS01620

69. 4-methyl-trans-pent-2-enoyl-ACPNAD+ oxidoreductase (A-specific) (EAR4M5x), EC 1.3.1.9
   4-methyl-trans-pent-2-enoyl-ACP + proton + Nicotinamide adenine dinucleotide - reduced => 4-methyl-pentanoyl-ACP + Nicotinamide adenine dinucleotide  (cytosol)
   Genes: HMPREF9720_RS01620

70. 4-methyl-trans-hex-2-enoyl-ACPNAD+ oxidoreductase (A-specific) (EAR4M6x), EC 1.3.1.9
   4-methyl-trans-hex-2-enoyl-ACP + proton + Nicotinamide adenine dinucleotide - reduced => 4-methyl-hexanoyl-ACP + Nicotinamide adenine dinucleotide  (cytosol)
   Genes: HMPREF9720_RS01620

71. 5-methyl-trans-hex-2-enoyl-ACPNAD+ oxidoreductase (A-specific) (EAR5M6x), EC 1.3.1.9
   5-methyl-trans-hex-2-enoyl-ACP + proton + Nicotinamide adenine dinucleotide - reduced => 5-methyl-hexanoyl-ACP + Nicotinamide adenine dinucleotide  (cytosol)
   Genes: HMPREF9720_RS01620

72. enoyl-[acyl-carrier-protein] reductase (NADH) (n-C6:0) (EAR60x), EC 1.3.1.9
   proton + Nicotinamide adenine dinucleotide - reduced + trans-Hex-2-enoyl-[acyl-carrier protein] => Hexanoyl-ACP (n-C6:0ACP) + Nicotinamide adenine dinucleotide  (cytosol)
   Genes: HMPREF9720_RS01620

73. 6-methyl-trans-hept-2-enoyl-ACPNAD+ oxidoreductase (A-specific) (EAR6M7x), EC 1.3.1.9
   6-methyl-trans-hept-2-enoyl-ACP + proton + Nicotinamide adenine dinucleotide - reduced => 6-methyl-heptanoyl-ACP + Nicotinamide adenine dinucleotide  (cytosol)
   Genes: HMPREF9720_RS01620

74. 6-methyl-trans-oct-2-enoyl-ACPNAD+ oxidoreductase (A-specific) (EAR6M8x), EC 1.3.1.9
   6-methyl-trans-oct-2-enoyl-ACP + proton + Nicotinamide adenine dinucleotide - reduced => 6-methyl-octanoyl-ACP + Nicotinamide adenine dinucleotide  (cytosol)
   Genes: HMPREF9720_RS01620

75. 7-methyl-trans-oct-2-enoyl-ACPNAD+ oxidoreductase (A-specific) (EAR7M8x), EC 1.3.1.9
   7-methyl-trans-oct-2-enoyl-ACP + proton + Nicotinamide adenine dinucleotide - reduced => 7-methyl-octanoyl-ACP + Nicotinamide adenine dinucleotide  (cytosol)
   Genes: HMPREF9720_RS01620

76. enoyl-[acyl-carrier-protein] reductase (NADH) (n-C8:0) (EAR80x), EC 1.3.1.9
   proton + Nicotinamide adenine dinucleotide - reduced + trans-Oct-2-enoyl-[acyl-carrier protein] => Nicotinamide adenine dinucleotide + Octanoyl-ACP (n-C8:0ACP)  (cytosol)
   Genes: HMPREF9720_RS01620

77. 8-methyl-trans-dec-2-enoyl-ACPNAD+ oxidoreductase (A-specific) (EAR8M10x), EC 1.3.1.9
   8-methyl-trans-dec-2-enoyl-ACP + proton + Nicotinamide adenine dinucleotide - reduced => 8-methyl-decanoyl-ACP + Nicotinamide adenine dinucleotide  (cytosol)
   Genes: HMPREF9720_RS01620

78. 8-methyl-trans-non-2-enoyl-ACPNAD+ oxidoreductase (A-specific) (EAR8M9x), EC 1.3.1.9
   8-methyl-trans-non-2-enoyl-ACP + proton + Nicotinamide adenine dinucleotide - reduced => 8-methyl-nonanoyl-ACP + Nicotinamide adenine dinucleotide  (cytosol)
   Genes: HMPREF9720_RS01620

79. 9-methyl-trans-dec-2-enoyl-ACPNAD+ oxidoreductase (A-specific) (EAR9M10x), EC 1.3.1.9
   9-methyl-trans-dec-2-enoyl-ACP + proton + Nicotinamide adenine dinucleotide - reduced => 9-methyl-decanoyl-ACP + Nicotinamide adenine dinucleotide  (cytosol)
   Genes: HMPREF9720_RS01620

80. Fatty-Acid- Coenzyme A Ligase (Tetradecanoate) (FACOAL140i), EC 6.2.1.3
   ATP + Coenzyme A + tetradecanoate (n-C14:0) => AMP + Diphosphate + Tetradecanoyl-CoA (n-C14:0CoA)  (cytosol)
   Genes: HMPREF9720_RS12020 or HMPREF9720_RS13585 or HMPREF9720_RS08720

81. C160 Fatty Acid Activation (FACOAL160i), EC 6.2.1.3
   ATP + Coenzyme A + Hexadecanoate (n-C16:0) => AMP + Palmitoyl-CoA (n-C16:0CoA) + Diphosphate  (cytosol)
   Genes: HMPREF9720_RS08720 or HMPREF9720_RS13585 or HMPREF9720_RS12020

82. Fatty-Acid- Coenzyme A Ligase (Hexadecenoate) (FACOAL161)
   ATP + Coenzyme A + Hexadecenoate (n-C16:1) <=> AMP + Hexadecenoyl-CoA (n-C16:1CoA) + Diphosphate  (cytosol)
   Genes: HMPREF9720_RS13585 or HMPREF9720_RS08720 or HMPREF9720_RS12020

83. C180 Fatty Acid Activation (FACOAL180i), EC 6.2.1.3
   ATP + Coenzyme A + octadecanoate (n-C18:0) => AMP + Diphosphate + Stearoyl-CoA (n-C18:0CoA)  (cytosol)
   Genes: HMPREF9720_RS12020 or HMPREF9720_RS13585 or HMPREF9720_RS08720

84. C181 Fatty Acid Activation (FACOAL181i), EC 6.2.1.3
   ATP + Coenzyme A + octadecenoate (n-C18:1) => AMP + Octadecenoyl-CoA (n-C18:1CoA) + Diphosphate  (cytosol)
   Genes: HMPREF9720_RS13585 or HMPREF9720_RS08720 or HMPREF9720_RS12020

85. fatty-acid--CoA ligase (ANTEISO15) (FACOALAI15), EC 6.2.1.3
   ATP + Coenzyme A + Fatty acid (Anteiso-C15:0) <=> fa4coa,Anteiso-C15:0 CoA Anteisopentadecanoyl-CoA + AMP + Diphosphate  (cytosol)
   Genes: HMPREF9720_RS13585 or HMPREF9720_RS08720 or HMPREF9720_RS12020

86. fatty-acid--CoA ligase (ISO14) (FACOALI14), EC 6.2.1.3
   ATP + Coenzyme A + Fatty acid (Iso-C14:0) <=> AMP + fa1coa,Iso-C14:0 CoA Isotetradecanoyl-CoA + Diphosphate  (cytosol)
   Genes: HMPREF9720_RS12020 or HMPREF9720_RS08720 or HMPREF9720_RS13585

87. fatty-acid--CoA ligase (ISO15) (FACOALI15), EC 6.2.1.3
   ATP + Coenzyme A + Fatty acid (Iso-C15:0) <=> AMP + fa3coa,Iso-C15:0 CoA Isopentadecanoyl-CoA + Diphosphate  (cytosol)
   Genes: HMPREF9720_RS12020 or HMPREF9720_RS13585 or HMPREF9720_RS08720

88. fatty-acid--CoA ligase (ISO16) (FACOALI16), EC 6.2.1.3
   ATP + Coenzyme A + Fatty acid (iso-C16:0) <=> AMP + fa6coa,Iso-C16:0 CoA Isohexadecanoyl-CoA + Diphosphate  (cytosol)
   Genes: HMPREF9720_RS08720 or HMPREF9720_RS13585 or HMPREF9720_RS12020

89. b-ketoacyl synthetase (Iso-C17:0) (KAS11), EC 2.3.1.41
   17 proton + Isovaleryl-CoA + 6 Malonyl-CoA + 12 Nicotinamide adenine dinucleotide phosphate - reduced => 6 Carbon dioxide + 7 Coenzyme A + Fatty acid (Iso-C17:0) + 5 Water + 12 Nicotinamide adenine dinucleotide phosphate  (cytosol)

90. fatty-acid--CoA ligase (ISO17) (FACOALI17), EC 6.2.1.3
   ATP + Coenzyme A + Fatty acid (Iso-C17:0) <=> AMP + fa11coa, Iso-C17:0 CoA Isoheptadecanoyl-CoA + Diphosphate  (cytosol)
   Genes: HMPREF9720_RS08720 or HMPREF9720_RS13585 or HMPREF9720_RS12020

91. b-ketoacyl synthetase (Anteiso-C17:0) (KAS12), EC 2.3.1.41
   2-methylbutanoyl-CoA(4-) + 17 proton + 6 Malonyl-CoA + 12 Nicotinamide adenine dinucleotide phosphate - reduced => 6 Carbon dioxide + 7 Coenzyme A + Fatty acid (Anteiso-C17:0) + 5 Water + 12 Nicotinamide adenine dinucleotide phosphate  (cytosol)

92. fatty-acid--CoA ligase (ANTEISO17) (FACOALAI17), EC 6.2.1.3
   ATP + Coenzyme A + Fatty acid (Anteiso-C17:0) <=> fa12coa,Anteiso-C17:0 CoA Anteisoheptadecanoyl-CoA + AMP + Diphosphate  (cytosol)
   Genes: HMPREF9720_RS13585 or HMPREF9720_RS08720 or HMPREF9720_RS12020